D-alanine biosynthesis in Leuconostoc fallax

Class: Amino-acid biosynthesis. Proteins placed by automatic annotation (unreviewed entries).

Sub-pathway: D-alanine from L-alanine
Step 1 of 1: alanine racemase (EC 5.1.1.1). Genes: C5L23_001210 (A0A4R5NA52), C5L23_000750 (A0A4R5NAP9)
  L-alanine = D-alanine [RHEA:20249]
